Organism: Lonicera japonica
Source: MapMan bin assignment (PLAZA 5.0)

Genes assigned to this bin (3):
- Lj7P499T29
- Lj9A388T38
- Lj9C388G20

MapMan bin: Protein translocation > nucleus > nucleocytoplasmic transport > cargo receptor activities > export karyopherin (XPO2)
Identifier: 23.5.1.2.10
Parent bin: Protein translocation > nucleus > nucleocytoplasmic transport > cargo receptor activities
